Organism: Utricularia gibba
Source: MapMan bin assignment (PLAZA 5.0)

Genes assigned to this bin (4):
unitig_26.g9269, unitig_32.g11021, unitig_578.g16573, unitig_578.g16574

MapMan bin: Multi-process regulation > Programmed Cell Death (PCD) system > vacuole-mediated cell death > cysteine proteinase (VPE)
Identifier: 27.2.4.1
Parent bin: Multi-process regulation > Programmed Cell Death (PCD) system > vacuole-mediated cell death
